One subsystem of Paraburkholderia_fungorum_MAG_07_testmultiplegenomes (TheMEMOLab/SalmonMicrobialGenomeAtlas_SMGA), a genome-scale metabolic model of Paraburkholderia fungorum: 3 reactions and 5 genes.

1. 4-Nitrophenyl phosphate phosphohydrolase
   4-nitrophenyl phosphate(2-) + H2O => H+ + phosphate + 4-Hydroxynitrobenzene, p-Nitrophenol  (cytosol)
   Genes: Paraburkholderia_fungorum_MAG_07__testmultiplegenomes.RAST.CDS.5084

2. Acylamide aminohydrolase
   Benzamide + H2O => benzoate + Ammonium  (cytosol)
   Genes: Paraburkholderia_fungorum_MAG_07__testmultiplegenomes.RAST.CDS.9066 or Paraburkholderia_fungorum_MAG_07__testmultiplegenomes.RAST.CDS.4026

3. vanillate:oxygen oxidoreductase (demethylating)
   H+ + NADH + O2 + Vanillate => Protocatechuate + formaldehyde + H2O + NAD+  (cytosol)
   Genes: Paraburkholderia_fungorum_MAG_07__testmultiplegenomes.RAST.CDS.5263 or Paraburkholderia_fungorum_MAG_07__testmultiplegenomes.RAST.CDS.8105

Subsystem: Aminobenzoate degradation